# Polycomb repressive complex - Bombus pyrosoma
KEGG pathway bpyo03083
Organism: Bombus pyrosoma (Eukaryotes > Animals > Insects > Hymenoptera)
The steps and any description are KEGG's general ones. This genome's genes are matched to them by orthology.
Class: Genetic Information Processing > Chromosome

Genes
* E(z) (122570473): histone-lysine N-methyltransferase E(z) isoform X1 [K11430; EC 2.1.1.356]
* 122576098: polycomb protein EED-like [K11462]
* Su(z)12 (122571753): polycomb protein suz12-B [K11463]
* Caf1-55 (122565782): chromatin assembly factor 1 p55 subunit [K10752]
* Pcl (122565570): polycomb protein Pcl isoform X1 [K11485]
* jing (122577878): dentin sialophosphoprotein-like isoform X1 [K17452]
* Jarid2 (122569078): protein Jumonji [K11478]
* calypso (122572445): ubiquitin carboxyl-terminal hydrolase calypso isoform X1 [K08588; EC 3.4.19.12]
* Asx (122573943): polycomb protein Asx isoform X1 [K11471]
* sxc (122569538): UDP-N-acetylglucosamine--peptide N-acetylglucosaminyltransferase 110 kDa subunit isoform X1 [K09667; EC 2.4.1.255]
* Hcf (122572726): host cell factor isoform X1 [K14966]
* 122573876: transcriptional repressor protein YY1-like isoform X1 [K09201]
* 122567059: protein split ends-like isoform X1 [K23219]
* FoxK (122575160): forkhead box protein K1 [K09404]
* Sce (122574731): E3 ubiquitin-protein ligase RING1 [K10695; EC 2.3.2.27]
* 122574432: polycomb group protein Psc-like [K11459]
* 122565798: polycomb group protein Pc [K11455]
* 122566730: polyhomeotic-like protein 2 isoform X1 [K11456]
* Scm (122576251): polycomb protein Scm isoform X1 [K11461]
* 122572438: polycomb protein Sfmbt-like isoform X1 [K26269]
* aurB (122572673): aurora kinase [K11479; EC 2.7.11.1]
